# Protein translocation > nucleus > nucleocytoplasmic transport > nuclear pore complex (NPC) > linker subcomplex > scaffold nucleoporin (NUP88)

Organism: Oryza sativa Kitaake
Source: MapMan bin assignment (PLAZA 5.0)

Genes assigned to this bin (1):
- OsKitaake04g255000

Identifier: 23.5.1.1.3.2
Parent bin: Protein translocation > nucleus > nucleocytoplasmic transport > nuclear pore complex (NPC) > linker subcomplex
